Organism: Clostridium saccharolyticum WM1, genome GCF_000144625.1 (Clostridia); 8 of 16 orthologous groups of one pathway present.

- RpoA, DNA-directed RNA polymerase, alpha subunit/40 kD subunit (COG0202): CLOSA_RS18815 (WP_013274314.1, 322 aa)
- RpoB, DNA-directed RNA polymerase, beta subunit/140 kD subunit (COG0085): CLOSA_RS19045 (WP_204593006.1, 1288 aa)
- RpoC, DNA-directed RNA polymerase, beta' subunit/160 kD subunit (COG0086): CLOSA_RS19040 (WP_013274357.1, 1219 aa)
- RpoD, DNA-directed RNA polymerase, sigma subunit (sigma70/sigma32) (COG0568): CLOSA_RS06865 (WP_013272043.1, 203 aa), CLOSA_RS11060 (WP_013272855.1, 401 aa), CLOSA_RS12545 (WP_013273143.1, 380 aa)
- RpoE, DNA-directed RNA polymerase specialized sigma subunit, sigma24 family (COG1595): CLOSA_RS00795 (WP_013270892.1, 180 aa), CLOSA_RS01450 (WP_013271012.1, 139 aa), CLOSA_RS04070 (WP_013271507.1, 192 aa), CLOSA_RS08840 (WP_013272428.1, 176 aa), CLOSA_RS11860 (WP_013273008.1, 159 aa), CLOSA_RS13880 (WP_013273392.1, 151 aa), CLOSA_RS15830 (WP_013273765.1, 137 aa), CLOSA_RS15880 (WP_013273772.1, 137 aa), CLOSA_RS17590 (WP_013274088.1, 164 aa), CLOSA_RS17625 (WP_041708691.1, 168 aa), CLOSA_RS17690 (WP_013274107.1, 164 aa), CLOSA_RS21080 (WP_013274755.1, 205 aa)
- RpoN, DNA-directed RNA polymerase specialized sigma subunit, sigma54 homolog (COG1508): CLOSA_RS09115 (WP_013272475.1, 456 aa)
- RpoZ, DNA-directed RNA polymerase, subunit K/omega (COG1758): CLOSA_RS09860 (WP_013272616.1, 84 aa)
- FliA, DNA-directed RNA polymerase specialized sigma subunit (COG1191): CLOSA_RS01305 (WP_278146304.1, 231 aa), CLOSA_RS17340 (WP_013274039.1, 258 aa)
Not found in this genome: RpoE (COG3343), RpoEps (COG5503), RpoF (COG1460), RPB5 (COG2012), RPB7 (COG1095), RPB9 (COG1594), RPB11 (COG1761), RPC10 (COG1996)

Pathway or system: RNA polymerase.
